KDO(2)-lipid A biosynthesis in Shewanella frigidimarina NCIMB 400

Class: Glycolipid biosynthesis. Proteins placed by automatic annotation (unreviewed entries).

Sub-pathway: KDO(2)-lipid A from CMP-3-deoxy-D-manno-octulosonate and lipid IV(A)
Step 3 of 4: Kdo2-lipid IVA acyltransferase (EC 2.3.1.241). Genes: lpxL (Sfri_3201, Q07Y77)
  an alpha-Kdo-(2->4)-alpha-Kdo-(2->6)-lipid IVA + a fatty acyl-[ACP] = an alpha-Kdo-(2->4)-alpha-Kdo-(2->6)-(acyl)-lipid IVA + holo-[ACP] [RHEA:69396]

Not placed at a step:
Other members. Genes: acpP (Sfri_1500, Q084G4)
